Organism: Vanilla planifolia
Source: MapMan bin assignment (PLAZA 5.0)

Protein (2):
HPP92_019245, HPP92_019835

Tethering protein (5):
HPP92_007314, HPP92_007315, HPP92_008608, HPP92_025910, HPP92_025915

MapMan bin: Lipid metabolism > lipid trafficking > endoplasmic reticulum-plasma membrane lipid transfer
Identifier: 5.8.1
Parent bin: Lipid metabolism > lipid trafficking
Child terms with annotated genes: Lipid metabolism > lipid trafficking > endoplasmic reticulum-plasma membrane lipid transfer > lipid transfer protein (ORP3a) (2); Lipid metabolism > lipid trafficking > endoplasmic reticulum-plasma membrane lipid transfer > endoplasmic reticulum-plasma membrane tethering protein (SYTa/b/c) (5)
